EMBL GEMs Thermovenabulum gondwanense R270: Amino Acid Metabolism
Organism: Thermovenabulum gondwanense R270
5 reactions and 5 genes.
The model file names no subsystems; reactions are grouped by the subsystem or pathway that their identifiers have in BiGG, VMH, KEGG or MetaCyc, so a group may be only a fragment of its pathway.

1. L-alanine dehydrogenase, EC 1.4.1.1
   L-Alanine + H2O + NAD+ → H+ + NADH + Ammonium + Pyruvate  (cytosol)
   Genes: WP_068748842.1

2. Phenylacetate-CoA ligase (hydroxyphenylacetate), EC 6.2.1.-
   ATP + CoA + 4-Hydroxyphenylacetate → AMP + Diphosphate + 4 Hydroxyphenylacetyl CoA C29H42N7O18P3S  (cytosol)
   Genes: WP_068748899.1

3. Phenylacetate-CoA ligase (indoleacetate)
   ATP + CoA + Indole 3 acetate → AMP + Diphosphate + S-2-(indol-3-yl)acetyl-CoA  (cytosol)
   Genes: WP_068748899.1

4. Pyridoxal-5-phosphate synthase
   Glyceraldehyde 3-phosphate + L-Glutamine + Alpha-D-Ribose 5-phosphate → L-Glutamate + H+ + 3 H2O + Phosphate + Pyridoxal 5'-phosphate  (cytosol)
   Genes: WP_068747565.1 and WP_083947296.1

5. Ornithine transacetylase, EC 2.3.1.35
   N2-Acetyl-L-ornithine + L-Glutamate ⇌ N-Acetyl-L-glutamate + Ornithine  (cytosol)
   Genes: WP_068748231.1

Genes: WP_068748842.1, WP_068748231.1, WP_068748899.1, WP_068747565.1, WP_083947296.1